dTDP-rhamnose synthesis in Frankia sp.
Subsystem of Frankia_sp._Ccl3_SEED_model (yw595/SEED), a genome-scale metabolic model of Frankia sp.. It holds 4 reactions and 7 genes.

- Glucose-1-phosphate + TTP <-> PPi + dTDPglucose in the cytosol. dTTP:alpha-D-glucose-1-phosphate thymidylyltransferase (EC 2.7.7.33), encoded by peg.702.
- dTDPglucose -> H2O + dTDP-4-oxo-6-deoxy-D-glucose in the cytosol. dTDPglucose 4,6-hydro-lyase (EC 4.2.1.46), encoded by (peg.1276) or (peg.1650) or (peg.3508).
- dTDP-4-oxo-6-deoxy-D-glucose <-> dTDP-4-oxo-L-rhamnose in the cytosol. dTDP-4-dehydro-6-deoxy-D-glucose 3,5-epimerase (EC 5.1.3.13), encoded by (peg.3708) or (peg.3895).
- NADP + dTDP-rhamnose <-> NADPH + H+ + dTDP-4-oxo-L-rhamnose in the cytosol. dTDP-6-deoxy-L-mannose:NADP+ 4-oxidoreductase (EC 1.1.1.133), encoded by peg.704.

Genes: peg.702, peg.3708, peg.3895, peg.1276, peg.1650, peg.3508, peg.704